Glyoxylate and dicarboxylate metabolism - Agarivorans sp. OAG1
KEGG pathway agar00630
Organism: Agarivorans sp. OAG1 (Prokaryotes > Bacteria > other Gammaproteobacteria > Agarivorans)
Genes are placed on KEGG's reference pathway by orthology. The organism may not use every step.
Class: Metabolism > Carbohydrate metabolism

[Glyoxylate cycle (module M00012, complete in this genome)]
(1) Acetyl-CoA + Oxaloacetate <=> Citrate. Citrate + CoA <=> Acetyl-CoA + H2O + Oxaloacetate (R00351, EC 2.3.3.1, 2.3.3.5). Catalysed by citrate synthase: OAG1_18120; 2-methylcitrate synthase: OAG1_00650.
(2) Citrate <=> cis-Aconitate. Citrate <=> cis-Aconitate + H2O (R01325, EC 4.2.1.3). Catalysed by aconitate hydratase 2 / 2-methylisocitrate dehydratase: acnB (OAG1_34980).
(3) cis-Aconitate <=> Isocitrate. Isocitrate <=> cis-Aconitate + H2O (R01900, EC 4.2.1.3). Catalysed by aconitate hydratase 2 / 2-methylisocitrate dehydratase: acnB.
(4) Isocitrate => Glyoxylate. Isocitrate <=> Succinate + Glyoxylate (R00479, EC 4.1.3.1). Catalysed by isocitrate/methylisocitrate lyase: OAG1_14760.
(5) Acetyl-CoA + Glyoxylate <=> (S)-Malate. (S)-Malate + CoA <=> Acetyl-CoA + H2O + Glyoxylate (R00472, EC 2.3.3.9). Catalysed by malate synthase: glcB (OAG1_10450).
(6) (S)-Malate <=> Oxaloacetate. (S)-Malate + NAD+ <=> Oxaloacetate + NADH + H+ (R00342, EC 1.1.1.37). Catalysed by malate dehydrogenase: mdh (OAG1_34880).

[Further reactions]
- 2-Phosphoglycolate => Glycolate. 2-Phosphoglycolate + H2O <=> Glycolate + Orthophosphate (R01334, EC 3.1.3.18). Catalysed by phosphoglycolate phosphatase: gph (OAG1_36250).
- Glyoxylate + L-Glutamate => 2-Oxoglutarate + Glycine. Glycine + 2-Oxoglutarate <=> Glyoxylate + L-Glutamate (R00372, EC 2.6.1.44, 2.6.1.-). Catalysed by alanine-glyoxylate transaminase / serine-glyoxylate transaminase / serine-pyruvate transaminase: OAG1_36090; 2-aminoadipate transaminase: ydcR (OAG1_11190).
- Glyoxylate => Glycine. L-Alanine + Glyoxylate <=> Pyruvate + Glycine (R00369, EC 2.6.1.44, 2.6.1.-). Catalysed by alanine-glyoxylate transaminase / serine-glyoxylate transaminase / serine-pyruvate transaminase: OAG1_36090; 2-aminoadipate transaminase: ydcR.
- Glycine => L-Serine. 5,10-Methylenetetrahydrofolate + Glycine + H2O <=> Tetrahydrofolate + L-Serine (R00945, EC 2.1.2.1). Catalysed by glycine hydroxymethyltransferase: glyA (OAG1_11420).
- L-Serine + Glyoxylate <=> Hydroxypyruvate + Glycine (R00588, EC 2.6.1.45). Catalysed by alanine-glyoxylate transaminase / serine-glyoxylate transaminase / serine-pyruvate transaminase: OAG1_36090.
- Hydroxypyruvate => D-Glycerate. D-Glycerate + NAD+ <=> Hydroxypyruvate + NADH + H+ (R01388, EC 1.1.1.29). Catalysed by glycerate dehydrogenase: OAG1_05460.
- Glycine => Ammonia. Glycine + Tetrahydrofolate + NAD+ <=> 5,10-Methylenetetrahydrofolate + Ammonia + CO2 + NADH + H+ (R01221, EC 1.4.1.27). Catalysed by glycine cleavage system P protein (glycine dehydrogenase): gcvP (OAG1_33680); dihydrolipoyl dehydrogenase: lpdA (OAG1_35000), OAG1_40520; glycine cleavage system T protein (aminomethyltransferase): gcvT (OAG1_33700); glycine cleavage system H protein: gcvH (OAG1_33690).
- Glycolaldehyde <=> Glycolate. Glycolaldehyde + NAD+ + H2O <=> Glycolate + NADH + H+ (R01333, EC 1.2.1.21). Catalysed by lactaldehyde dehydrogenase / glycolaldehyde dehydrogenase: aldA (OAG1_06440), OAG1_34240.
- Glycolate <=> Glyoxylate. Glycolate + NAD+ <=> Glyoxylate + NADH + H+ (R00717, EC 1.1.1.29). Catalysed by glycerate dehydrogenase: OAG1_05460.
- L-Glutamate => L-Glutamine. ATP + L-Glutamate + Ammonia <=> ADP + Orthophosphate + L-Glutamine (R00253, EC 6.3.1.2). Catalysed by glutamine synthetase: glnA (OAG1_01960), OAG1_02640, spuI (OAG1_02650).
- D-Glycerate => 2-Phospho-D-glycerate. D-Glycerate + ATP <=> 2-Phospho-D-glycerate + ADP (R08572, EC 2.7.1.165). Catalysed by glycerate 2-kinase: glxK (OAG1_37960).
- Acetate => Acetyl-CoA. ATP + Acetate + CoA <=> AMP + Diphosphate + Acetyl-CoA (R00235, EC 6.2.1.1). Catalysed by acetyl-CoA synthetase: acsA (OAG1_04770).
- 4-Hydroxy-2-oxoglutarate <=> Pyruvate + Glyoxylate (R00470, EC 4.1.3.42). Catalysed by 2-dehydro-3-deoxyphosphogluconate aldolase / (4S)-4-hydroxy-2-oxoglutarate aldolase: OAG1_24480, OAG1_34200.
- N-Formylderivatives => Formate. Formamide + H2O <=> Formate + Ammonia (R00524, EC 3.5.1.49). Catalysed by formamidase: fmdA (OAG1_09140).
- N-Formylderivatives => Formate. 10-Formyltetrahydrofolate + H2O <=> Formate + Tetrahydrofolate (R00944, EC 3.5.1.10). Catalysed by formyltetrahydrofolate deformylase: purU (OAG1_28900).

[Modules complete in this genome]
- Glyoxylate cycle (M00012)
- Glycine cleavage system (M00621)
